Phosphatidylglycerol biosynthesis in Dyella solisilvae

Class: Phospholipid metabolism. Proteins placed by automatic annotation (unreviewed entries).

Sub-pathway: phosphatidylglycerol from CDP-diacylglycerol
Step 2 of 2: phosphatidylglycerophosphatase (EC 3.1.3.27). Genes: DVT68_05555 (A0A370KCF0)
  a 1,2-diacyl-sn-glycero-3-phospho-(1'-sn-glycero-3'-phosphate) + H2O = a 1,2-diacyl-sn-glycero-3-phospho-(1'-sn-glycerol) + phosphate [RHEA:33751]
